AGORA2 Paeniclostridium sordellii W2946: Glycolysis/gluconeogenesis
Organism: Paeniclostridium sordellii W2946
29 reactions and 27 genes.
Reactions are grouped by the subsystem they have in other AGORA2 strains.

1. 6-phospho-beta-glucosidase, EC 3.2.1.86
   H2O + Salicin 6-phosphate -> 2-(Hydroxymethyl)phenol + D-Glucose 6-phosphate  (cytoplasm)
   Genes: Paeniclostridium_sordellii_W2946__.RAST.CDS.347 or Paeniclostridium_sordellii_W2946__.RAST.CDS.3470

2. alpha-D-Glucose 6-phosphate ketol-isomerase, EC 5.3.1.9
   D-Glucose 6-phosphate <-> beta-D-glucose 6-phosphate  (cytoplasm)
   Genes: Paeniclostridium_sordellii_W2946__.RAST.CDS.2875

3. beta-D-Glucose 6-phosphate ketol-isomerase, EC 5.3.1.9
   beta-D-glucose 6-phosphate <-> D-Fructose 6-phosphate  (cytoplasm)
   Genes: Paeniclostridium_sordellii_W2946__.RAST.CDS.2875

4. Phosphofructokinase, EC 2.7.1.11
   ATP + D-Fructose 6-phosphate -> ADP + D-Fructose 1,6-bisphosphate + H+  (cytoplasm)
   Genes: Paeniclostridium_sordellii_W2946__.RAST.CDS.2902

5. Fructose-Bisphosphate Aldolase, EC 4.1.2.13
   D-Fructose 1,6-bisphosphate <-> Dihydroxyacetone phosphate + Glyceraldehyde 3-phosphate  (cytoplasm)
   Genes: Paeniclostridium_sordellii_W2946__.RAST.CDS.2976

6. Triose-Phosphate Isomerase, EC 5.3.1.1
   Dihydroxyacetone phosphate <-> Glyceraldehyde 3-phosphate  (cytoplasm)
   Genes: Paeniclostridium_sordellii_W2946__.RAST.CDS.2822

7. Glyceraldehyde-3-Phosphate Dehydrogenase, EC 1.2.1.12, 1.2.1.59
   Glyceraldehyde 3-phosphate + NAD+ + phosphate <-> 3-Phospho-D-glyceroyl phosphate + H+ + NADH  (cytoplasm)
   Genes: Paeniclostridium_sordellii_W2946__.RAST.CDS.1471 or Paeniclostridium_sordellii_W2946__.RAST.CDS.2824

8. Phosphoglycerate Kinase, EC 2.7.2.3
   3-Phospho-D-glycerate + ATP <-> 3-Phospho-D-glyceroyl phosphate + ADP  (cytoplasm)
   Genes: Paeniclostridium_sordellii_W2946__.RAST.CDS.2823

9. Fructose-Bisphosphatase, EC 3.1.3.11
   D-Fructose 1,6-bisphosphate + H2O -> D-Fructose 6-phosphate + phosphate  (cytoplasm)
   Genes: Paeniclostridium_sordellii_W2946__.RAST.CDS.3401 or Paeniclostridium_sordellii_W2946__.RAST.CDS.1388

10. Glucose-6-Phosphate Isomerase, EC 5.3.1.9
   D-Glucose 6-phosphate <-> D-Fructose 6-phosphate  (cytoplasm)
   Genes: Paeniclostridium_sordellii_W2946__.RAST.CDS.2875

11. Phosphoglucomutase, EC 5.4.2.2, 5.4.2.5, 5.4.2.8
   D-Glucose 1-phosphate <-> D-Glucose 6-phosphate  (cytoplasm)

12. Salicin 6 phosphate glucohydrolase, EC 3.2.1.86
   H2O + Salicin 6-phosphate -> 2-(Hydroxymethyl)phenol + beta-D-glucose 6-phosphate  (cytoplasm)
   Genes: Paeniclostridium_sordellii_W2946__.RAST.CDS.3470 or Paeniclostridium_sordellii_W2946__.RAST.CDS.347

13. Arbutin 6-phosphate glucohydrolase, EC 3.2.1.86
   Arbutin 6-phosphate + H2O -> D-Glucose 6-phosphate + Hydroquinone  (cytoplasm)
   Genes: Paeniclostridium_sordellii_W2946__.RAST.CDS.3470 or Paeniclostridium_sordellii_W2946__.RAST.CDS.347

14. Arbutin 6-phosphate glucohydrolase, EC 3.2.1.86
   Arbutin 6-phosphate + H2O -> beta-D-glucose 6-phosphate + Hydroquinone  (cytoplasm)
   Genes: Paeniclostridium_sordellii_W2946__.RAST.CDS.3470 or Paeniclostridium_sordellii_W2946__.RAST.CDS.347

15. alcohol dehydrogenase (ethanol), EC 1.1.1.1, 1.1.1.71
   Ethanol + NAD+ <-> Acetaldehyde + H+ + NADH  (cytoplasm)
   Genes: Paeniclostridium_sordellii_W2946__.RAST.CDS.557 or Paeniclostridium_sordellii_W2946__.RAST.CDS.2954

16. Aldehyde Dehydrogenase (Acetaldehyde, NAD), EC 1.2.1.3, 1.2.1.5
   Acetaldehyde + H2O + NAD+ -> Acetate + 2 H+ + NADH  (cytoplasm)
   Genes: Paeniclostridium_sordellii_W2946__.RAST.CDS.1919

17. Acetyl Coenzyme A Synthetase, EC 6.2.1.1
   Acetate + ATP + CoA -> Acetyl-CoA + AMP + Diphosphate  (cytoplasm)

18. 6-phospho-beta-glucosidase, EC 3.2.1.86
   6-Phospho-beta-D-glucosyl-(1,4)-D-glucose + H2O -> D-Glucose 6-phosphate + D-glucose  (cytoplasm)
   Genes: Paeniclostridium_sordellii_W2946__.RAST.CDS.347 or Paeniclostridium_sordellii_W2946__.RAST.CDS.3470

19. aldose 1-epimerase (glucose), reversible, EC 5.1.3.3
   beta D-glucose <-> D-glucose  (cytoplasm)
   Genes: Paeniclostridium_sordellii_W2946__.RAST.CDS.711

20. Enolase, EC 4.2.1.11
   D-Glycerate 2-phosphate <-> H2O + Phosphoenolpyruvate  (cytoplasm)
   Genes: Paeniclostridium_sordellii_W2946__.RAST.CDS.2820

21. Pyruvate Kinase, EC 2.7.1.40
   ADP + H+ + Phosphoenolpyruvate -> ATP + Pyruvate  (cytoplasm)
   Genes: Paeniclostridium_sordellii_W2946__.RAST.CDS.2901

22. L-Lactate Dehydrogenase, EC 1.1.1.27
   L-lactate + NAD+ <-> H+ + NADH + Pyruvate  (cytoplasm)
   Genes: Paeniclostridium_sordellii_W2946__.RAST.CDS.2759 or Paeniclostridium_sordellii_W2946__.RAST.CDS.719

23. Pyruvate,phosphate dikinase., EC 2.7.9.1
   ATP + phosphate + Pyruvate -> AMP + H+ + Phosphoenolpyruvate + Diphosphate  (cytoplasm)
   Genes: Paeniclostridium_sordellii_W2946__.RAST.CDS.2069

24. fructose-1-phosphate kinase, EC 2.7.1.56
   ATP + D-Fructose 1-phosphate -> ADP + D-Fructose 1,6-bisphosphate + H+  (cytoplasm)
   Genes: Paeniclostridium_sordellii_W2946__.RAST.CDS.1531 and Paeniclostridium_sordellii_W2946__.RAST.CDS.1440

25. glucose-1-phosphate adenylyltransferase, EC 2.7.7.27
   ATP + D-Glucose 1-phosphate + H+ -> ADP alpha-D-glucoside(2-) + Diphosphate  (cytoplasm)
   Genes: Paeniclostridium_sordellii_W2946__.RAST.CDS.3166 and Paeniclostridium_sordellii_W2946__.RAST.CDS.3167

26. pyruvate dehydrogenase (dihydrolipoamide dehydrogenase), EC 1.8.1.4
   dihydrolipoamide + NAD+ -> H+ + lipoamide + NADH  (cytoplasm)
   Genes: Paeniclostridium_sordellii_W2946__.RAST.CDS.3032

27. Phosphofructokinase, EC 2.7.1.11
   ATP + D-Tagatose 6-phosphate -> ADP + H+ + D-Tagatose 1,6-biphosphate  (cytoplasm)
   Genes: (Paeniclostridium_sordellii_W2946__.RAST.CDS.1440 and Paeniclostridium_sordellii_W2946__.RAST.CDS.1531) or Paeniclostridium_sordellii_W2946__.RAST.CDS.2902

28. Phosphoglycerate Mutase, EC 5.4.2.1, 5.4.2.11, 5.4.2.12
   D-Glycerate 2-phosphate <-> 3-Phospho-D-glycerate  (cytoplasm)
   Genes: Paeniclostridium_sordellii_W2946__.RAST.CDS.874 or Paeniclostridium_sordellii_W2946__.RAST.CDS.2821

29. D-Glyceraldehyde:NAD+ Oxidoreductase Ec:1.2.1.3
   D-Glyceraldehyde + H2O + NAD+ <-> D-glycerate + 2 H+ + NADH  (cytoplasm)
   Genes: Paeniclostridium_sordellii_W2946__.RAST.CDS.1919